IMP biosynthesis via salvage pathway in Hespellia stercorisuis DSM 15480

Class: Purine metabolism. Proteins placed by automatic annotation (unreviewed entries).

Sub-pathway: IMP from hypoxanthine
Step 1 of 1: hypoxanthine phosphoribosyltransferase (EC 2.4.2.8). Genes: SAMN02745243_02418 (A0A1M6QGG8)
  IMP + diphosphate = hypoxanthine + 5-phospho-alpha-D-ribose 1-diphosphate [RHEA:17973]
  GMP + diphosphate = guanine + 5-phospho-alpha-D-ribose 1-diphosphate [RHEA:25424]
